Free fatty acids regulate insulin secretion

Organism: Danio rerio
Source: Reactome R-DRE-400451; GO: positive regulation of insulin secretion (GO:0032024)

Inferred computationally, by protein orthology, from the curated human pathway; names of forms and residue numbers follow that pathway's proteins.

Parent pathway: Regulation of insulin secretion
Contains the pathways:
- Intracellular metabolism of fatty acids regulates insulin secretion

PMID: 17395749, 18606873, 17130640, 18827341, 15047616

Participating genes (sub-pathways included) (3): acsl3b, acsl4a, cd36